# Lipid metabolism > lipid degradation > phospholipase activities > phospholipase D activities > phospholipase D (PLD-delta)

Organism: Quercus lobata
Source: MapMan bin assignment (PLAZA 5.0)

Genes assigned to this bin (4):
LOC115977513, LOC115994960, PLDDELTA, LOC115974560

Identifier: 5.7.2.4.3
Parent bin: Lipid metabolism > lipid degradation > phospholipase activities > phospholipase D activities
